Organism: Neisseria arctica. Proteins placed by automatic annotation (unreviewed entries).

Sub-pathway: pyridoxal 5'-phosphate from pyridoxine 5'-phosphate
Step 1 of 1: pyridoxal 5'-phosphate synthase (EC 1.4.3.5). Genes: pdxH (PL75_07765, A0A0J0YR50)
  pyridoxine 5'-phosphate + O2 = pyridoxal 5'-phosphate + H2O2 [RHEA:15149]
  pyridoxamine 5'-phosphate + O2 + H2O = pyridoxal 5'-phosphate + H2O2 + NH4(+) [RHEA:15817]

Pathway: pyridoxal 5'-phosphate salvage (cofactor metabolism) in Neisseria arctica.
